# Cell cycle organisation > mitosis and meiosis > sister chromatid separation > spindle assembly checkpoint machinery > checkpoint protein (MAD2)

Organism: Selaginella moellendorffii
Source: MapMan bin assignment (PLAZA 5.0)

Genes assigned to this bin (1):
- SMO201G0213

Identifier: 13.3.4.5.4
Parent bin: Cell cycle organisation > mitosis and meiosis > sister chromatid separation > spindle assembly checkpoint machinery
